Organism: Bradyrhizobium japonicum USDA 6, genome GCF_000284375.1 (Alphaproteobacteria); 14 of 37 orthologous groups of one pathway present.

- MltE, Lytic murein transglycosylase or regulatory protein (may contain LysM/invasin domain), includes type III secretion system proteins IagB/IpgF/YsaH (COG0741): BJ6T_RS00195 (WP_240538012.1, 218 aa), BJ6T_RS12245 (WP_014492676.1, 193 aa), BJ6T_RS13385 (WP_014492905.1, 177 aa), BJ6T_RS14615 (WP_014493153.1, 238 aa), BJ6T_RS21960 (WP_014494665.1, 316 aa), BJ6T_RS22300 (WP_014494736.1, 800 aa), BJ6T_RS23795 (WP_014495026.1, 727 aa), BJ6T_RS34045 (WP_014497127.1, 315 aa)
- SctD, Type III secretion system inner ring protein YscD/PrgH/EscD/HrpQ, SctD family (COG6011): BJ6T_RS38440 (WP_011084612.1, 297 aa)
- SctJ, Type III secretion system inner ring protein YscJ/PrgK/MxiJ/HrcJ, SctJ family (COG4669): BJ6T_RS38395 (WP_014497940.1, 287 aa)
- SctL, Flagellar biosynthesis/Type III secretion system stator protein FliH/YscL/OrgB/HrpE, SctL family (COG1317): BJ6T_RS11590 (WP_014492542.1, 207 aa), BJ6T_RS38385 (WP_011084623.1, 206 aa)
- SctN, Flagellar biosynthesis/Type III secretion system ATPase FliI/YscN/InvC/EscN, SctN family (COG1157): BJ6T_RS12110 (WP_014492649.1, 441 aa), BJ6T_RS36875 (WP_014497690.1, 441 aa), BJ6T_RS38380 (WP_011084624.1, 451 aa)
- SctQ, Flagellar biosynthesis/Type III secretion system protein FliN/YscQ/SpaO/HrcQ, SctQ family (COG1886): BJ6T_RS11585 (WP_014492541.1, 116 aa), BJ6T_RS12140 (WP_014492655.1, 124 aa), BJ6T_RS21760 (WP_015685538.1, 80 aa), BJ6T_RS38370 (WP_011084626.1, 373 aa)
- SctR, Type III secretion system protein YscR/SpaP/EscR/HrcR, SctR family (COG4790): BJ6T_RS38365 (WP_011084627.1, 221 aa)
- SctS, Type III secretion system protein YscS/SpaQ/EscS/HrcS, SctS family (COG4794): BJ6T_RS38360 (WP_011084628.1, 91 aa)
- SctT, Type III secretion system protein YscT/SpaR/EscT/HrcT, SctT family (COG4791): BJ6T_RS38355 (WP_011084629.1, 273 aa)
- SctU, Type III secretion system protein YscU/SpaS/EscU/HrcU, SctU family (COG4792): BJ6T_RS38350 (WP_014497939.1, 345 aa)
- SctV, Type III secretion system gate protein YscV/InvA/EscV/HrcV, SctV family (COG4789): BJ6T_RS38450 (WP_011084609.1, 699 aa)
- YlqH, Type III secretion system substrate exporter, FlhB-like (COG2257): BJ6T_RS21285 (WP_014494527.1, 89 aa)
- YopM, Type III secretion system effector YopM, contains leucine-rich repeats (COG4886): BJ6T_RS37910 (WP_014497859.1, 581 aa), BJ6T_RS38965 (WP_011084490.1, 620 aa)
- YopT, Type III secretion system effector YopT, cysteine protease C58 family (COG6029): BJ6T_RS44190 (WP_011084934.1, 271 aa), BJ6T_RS44305 (WP_011084854.1, 298 aa)
Not found in this genome: FlgN (COG3418), LcrH (COG6021), LcrQ (COG6030), SctA (COG6009), SctB (COG6010), SctE (COG5613), SctF (COG6012), SctG (COG3126), SctI (COG6013), SctK (COG6014), SctO (COG6015), SctP (COG6016), SctW (COG6017), SycN (COG6023), TyeA (COG6024), YopE (COG6025), YopH (COG5599), YopP (COG6026), YopR (COG6028), YscB (COG6020), YscE (COG6019), YscG (COG6018), YscX (COG6022)

Pathway or system: Type III secretion system.
